MIS12: predicted functional interactions
Reactome functional interaction network. Organism: Homo sapiens.

MIS12 has a predicted functional interaction (classifier score) with POGZ (0.91), SUGT1 (0.91).